ADP-L-glycero-beta-D-manno-heptose biosynthesis in Heliomicrobium gestii

Class: Nucleotide-sugar biosynthesis. Proteins placed by automatic annotation (unreviewed entries).

Sub-pathway: ADP-L-glycero-beta-D-manno-heptose from D-glycero-beta-D-manno-heptose 7-phosphate
Step 1 of 4: D-glycero-beta-D-manno-heptose-7-phosphate kinase (EC 2.7.1.167); D-glycero-beta-D-manno-heptose 1-phosphate adenylyltransferase (EC 2.7.7.70). Genes: rfaE1 (GTO89_08220, A0A845LEG5)
  D-glycero-beta-D-manno-heptose 7-phosphate + ATP = D-glycero-beta-D-manno-heptose 1,7-bisphosphate + ADP + H(+) [RHEA:27473]
  D-glycero-beta-D-manno-heptose 1-phosphate + ATP + H(+) = ADP-D-glycero-beta-D-manno-heptose + diphosphate [RHEA:27465]
